L-rhamnose degradation in Pleomorphomonas carboxyditropha

Class: Carbohydrate degradation. Proteins placed by automatic annotation (unreviewed entries).

Sub-pathway: glycerone phosphate from L-rhamnose
Step 1 of 3: L-rhamnose isomerase (EC 5.3.1.14). Genes: rhaA (CJ014_13300, A0A2G9WVG7)
  L-rhamnopyranose = L-rhamnulose [RHEA:23160]
Step 3 of 3: rhamnulose-1-phosphate aldolase (EC 4.1.2.19). Genes: rhaD (CJ014_13295, A0A2G9WVD8)
  L-rhamnulose 1-phosphate = (S)-lactaldehyde + dihydroxyacetone phosphate [RHEA:19689]
